One subsystem of EMBL GEMs Acinetobacter nectaris CIP 110549, a genome-scale metabolic model of Acinetobacter nectaris CIP 110549: 9 reactions and 12 genes.
The model file names no subsystems; reactions are grouped by the subsystem or pathway that their identifiers have in BiGG, VMH, KEGG or MetaCyc, so a group may be only a fragment of its pathway.

- NADP+ + D-Serine ⇌ 2-Aminomalonate semialdehyde + H+ + NADPH in the cytosol. D-serine dehydrogenase, encoded by WP_023273902.1.
- NADP+ + L-Serine ⇌ 2-Aminomalonate semialdehyde + H+ + NADPH in the cytosol. L-serine dehydrogenase (EC 1.1.1.276), encoded by WP_023273902.1.
- 3-Phospho-D-glycerate + NAD+ → 3-Phosphohydroxypyruvate + H+ + NADH in the cytosol. Phosphoglycerate dehydrogenase (EC 1.1.1.95), encoded by WP_023273463.1.
- 3-Phosphohydroxypyruvate + L-Glutamate → 2-Oxoglutarate + O-Phospho-L-serine in the cytosol. Phosphoserine transaminase (EC 2.6.1.52), encoded by WP_023273876.1.
- H2O + O-Phospho-L-serine → Phosphate + L-Serine in the cytosol. Phosphoserine phosphatase (L-serine) (EC 3.1.3.3), encoded by WP_023272156.1 or WP_023272614.1 or WP_023273250.1 or WP_023273433.1.
- L-Serine + 5,6,7,8-Tetrahydrofolate ⇌ Glycine + H2O + 5,10-Methylenetetrahydrofolate in the cytosol. Glycine hydroxymethyltransferase, reversible (EC 2.1.2.1), encoded by WP_023271755.1.
- Acetyl-CoA + Glycine ⇌ L-2-Amino-3-oxobutanoate + CoA in the cytosol. Glycine C-acetyltransferase (EC 2.3.1.37), encoded by WP_023273700.1.
- L-Serine → Ammonium + Pyruvate in the cytosol. L-serine deaminase (EC 4.3.1.19), encoded by WP_023272177.1.
- H2O + O2 + Sarcosine → Formaldehyde + Glycine + Hydrogen peroxide in the cytosol. Sarcosine oxidase (EC 1.5.3.1), encoded by WP_023272365.1 or WP_023272665.1.

Genes: WP_023273902.1, WP_023271755.1, WP_023273700.1, WP_023273463.1, WP_023273876.1, WP_023272156.1, WP_023272614.1, WP_023273250.1, WP_023273433.1, WP_023272365.1, WP_023272665.1, WP_023272177.1

Subsystem: Glycine and Serine Metabolism